One subsystem of 16bestgem Saccharina latissima FEMALE, a genome-scale metabolic model of Saccharina latissima: 14 reactions and 22 genes.

1. medium-chain fatty acid-CoA ligase
   a short-chain 2-methyl-branched fatty acid + coenzyme A + ATP → a short-chain 2-methyl fatty acyl-CoA + diphosphate + AMP  (cytosol)
   Genes: S_latissima_F_contig60_13812_1

2. RXN-21774
   a short-chain 2-methyl fatty acyl-CoA + an oxidized electron-transfer flavoprotein + H+ → a short-chain (2E)-2-methyl-2-enoyl-CoA + a reduced electron-transfer flavoprotein  (cytosol)
   Genes: S_latissima_F_contig1132_1108_1

3. enoyl-CoA hydratase
   a short-chain (2E)-2-methyl-2-enoyl-CoA + H2O → a short-chain (3S)-3-hydroxy-2-methylacyl-CoA  (cytosol)
   Genes: (S_latissima_F_contig182_5129_1 and S_latissima_F_contig182_5130_1) or (S_latissima_F_contig337_10066_1) or (S_latissima_F_contig2238_6889_1) or (S_latissima_F_contig1066_553_1) or (S_latissima_F_contig6_13771_1) or (S_latissima_F_contig182_5130_1) or (S_latissima_F_contig1454_3317_1) or (S_latissima_F_contig464_12116_1) or (S_latissima_F_contig12_1552_1)

4. RXN-21782
   a short-chain (3S)-3-hydroxy-2-methylacyl-CoA + NAD+ → a short-chain 2-methyl-3-oxoacyl-CoA + NADH + H+  (cytosol)
   Genes: S_latissima_F_contig94_17151_1

5. RXN-21785
   a short-chain 2-methyl-3-oxoacyl-CoA + coenzyme A → a short-chain 2-methyl fatty acyl-CoA + propanoyl-CoA  (cytosol)
   Genes: (S_latissima_F_contig2690_8387_1) or (S_latissima_F_contig6_13779_1) or (S_latissima_F_contig2238_6889_1) or (S_latissima_F_contig182_5130_1) or (S_latissima_F_contig182_5129_1 and S_latissima_F_contig182_5130_1) or (S_latissima_F_contig166_4390_1)

6. medium-chain fatty acid-CoA ligase
   a medium-chain 2-methyl-branched fatty acid + coenzyme A + ATP → a medium-chain 2-methyl fatty acyl-CoA + AMP + diphosphate  (cytosol)
   Genes: S_latissima_F_contig60_13812_1

7. RXN-21775
   a medium-chain 2-methyl fatty acyl-CoA + an oxidized electron-transfer flavoprotein + H+ → a medium-chain (2E)-2-methyl-2-enoyl-CoA + a reduced electron-transfer flavoprotein  (cytosol)
   Genes: (S_latissima_F_contig326_9863_1) or (S_latissima_F_contig1357_2633_1)

8. enoyl-CoA hydratase
   H2O + a medium-chain (2E)-2-methyl-2-enoyl-CoA → a medium-chain (3S)-3-hydroxy-2-methylacyl-CoA  (cytosol)
   Genes: (S_latissima_F_contig182_5130_1) or (S_latissima_F_contig337_10066_1) or (S_latissima_F_contig2238_6889_1) or (S_latissima_F_contig6_13771_1) or (S_latissima_F_contig1454_3317_1) or (S_latissima_F_contig1066_553_1) or (S_latissima_F_contig182_5129_1 and S_latissima_F_contig182_5130_1) or (S_latissima_F_contig464_12116_1) or (S_latissima_F_contig12_1552_1)

9. RXN-21783
   a medium-chain (3S)-3-hydroxy-2-methylacyl-CoA + NAD+ → a medium-chain 2-methyl-3-oxoacyl-CoA + NADH + H+  (cytosol)
   Genes: (S_latissima_F_contig94_17151_1) or (S_latissima_F_contig2238_6889_1) or (S_latissima_F_contig182_5130_1) or (S_latissima_F_contig51_12728_1) or (S_latissima_F_contig114_1161_1) or (S_latissima_F_contig1454_3317_1) or (S_latissima_F_contig3129_9566_1) or (S_latissima_F_contig182_5129_1 and S_latissima_F_contig182_5130_1) or (S_latissima_F_contig288_8940_1 and S_latissima_F_contig1158_1272_1)

10. RXN-21786
   a medium-chain 2-methyl-3-oxoacyl-CoA + coenzyme A → a medium-chain 2-methyl fatty acyl-CoA + propanoyl-CoA  (cytosol)
   Genes: (S_latissima_F_contig2690_8387_1) or (S_latissima_F_contig6_13779_1) or (S_latissima_F_contig2238_6889_1) or (S_latissima_F_contig182_5130_1) or (S_latissima_F_contig166_4390_1) or (S_latissima_F_contig182_5129_1 and S_latissima_F_contig182_5130_1)

11. long-chain-acyl-CoA dehydrogenase
   a long-chain 2-methyl fatty acyl-CoA + an oxidized electron-transfer flavoprotein + H+ → a long-chain (2E)-2-methyl-2-enoyl-CoA + a reduced electron-transfer flavoprotein  (cytosol)
   Genes: S_latissima_F_contig326_9863_1

12. enoyl-CoA hydratase
   a long-chain (2E)-2-methyl-2-enoyl-CoA + H2O → a long-chain (3S)-3-hydroxy-2-methylacyl-CoA  (cytosol)
   Genes: (S_latissima_F_contig2238_6889_1) or (S_latissima_F_contig182_5130_1) or (S_latissima_F_contig337_10066_1) or (S_latissima_F_contig6_13771_1) or (S_latissima_F_contig1454_3317_1) or (S_latissima_F_contig1066_553_1) or (S_latissima_F_contig182_5129_1 and S_latissima_F_contig182_5130_1) or (S_latissima_F_contig464_12116_1) or (S_latissima_F_contig12_1552_1)

13. RXN-21784
   a long-chain (3S)-3-hydroxy-2-methylacyl-CoA + NAD+ → a long-chain 2-methyl-3-oxoacyl-CoA + NADH + H+  (cytosol)
   Genes: (S_latissima_F_contig2238_6889_1) or (S_latissima_F_contig51_12728_1) or (S_latissima_F_contig94_17151_1) or (S_latissima_F_contig182_5130_1) or (S_latissima_F_contig288_8940_1 and S_latissima_F_contig1158_1272_1) or (S_latissima_F_contig182_5129_1 and S_latissima_F_contig182_5130_1) or (S_latissima_F_contig1454_3317_1) or (S_latissima_F_contig114_1161_1) or (S_latissima_F_contig3129_9566_1)

14. RXN-21787
   a long-chain 2-methyl-3-oxoacyl-CoA + coenzyme A → a long-chain 2-methyl fatty acyl-CoA + propanoyl-CoA  (cytosol)
   Genes: (S_latissima_F_contig2690_8387_1) or (S_latissima_F_contig6_13779_1) or (S_latissima_F_contig2238_6889_1) or (S_latissima_F_contig182_5130_1) or (S_latissima_F_contig166_4390_1) or (S_latissima_F_contig182_5129_1 and S_latissima_F_contig182_5130_1)

Subsystem: 2-methyl-branched fatty acid beta-oxidation